Folate metabolism in Propionibacterium propionicum F0230a
Subsystem of AGORA2 Propionibacterium propionicum F0230a, a genome-scale metabolic model of Propionibacterium propionicum F0230a, version 2.01. It holds 30 reactions and 21 genes.
Reactions are grouped by the subsystem they have in other AGORA2 strains.

reaction | equation | compartment | EC | gene rule | PMID
ADCS: 4-amino-4-deoxychorismate synthase | chorismate + L-glutamine => 4-amino-4-deoxychorismate + L-glutamate | cytoplasm | 2.6.1.85 | 767029.3.2656_21.peg | -
DHFS: dihydrofolate synthase | ATP + Dihydropteroate + L-glutamate => ADP + 7,8-Dihydrofolate + proton + hydrogenphosphate | cytoplasm | 6.3.2.12 | 767029.3.1785_11_19.peg | -
DHFOR2: dihydrofolate reductase | 7,8-Dihydrofolate + Nicotinamide adenine dinucleotide phosphate <=> Folate + Nicotinamide adenine dinucleotide phosphate - reduced | cytoplasm | 1.5.1.3 | g.27741.CDS.1801 | -
DHFR: Dihydrofolate Reductase | 7,8-Dihydrofolate + proton + Nicotinamide adenine dinucleotide phosphate - reduced <=> Nicotinamide adenine dinucleotide phosphate + 5,6,7,8-Tetrahydrofolate | cytoplasm | 1.5.1.3 | 767029.3.961_12.peg | -
FPGS: Folylpolyglutamate Synthetase | ATP + 4 L-glutamate + 5,6,7,8-Tetrahydrofolate => pentaglutamyl folate (THF) + ADP + 3 Water + proton + hydrogenphosphate | cytoplasm | 6.3.2.17 | 767029.3.peg.1785 | -
FPGS_tm: TetrahydrofolateL-glutamate gamma-ligase (ADP-forming) | ATP + L-glutamate + 5,6,7,8-Tetrahydrofolate => ADP + proton + hydrogenphosphate + Tetrahydrofolyl-[Glu](2) | cytoplasm | 6.3.2.17 | 767029.3.1785_11_19.peg | -
FTHFL: Formate-Tetrahydrofolate Ligase | ATP + Formate + 5,6,7,8-Tetrahydrofolate => 10-Formyltetrahydrofolate + ADP + hydrogenphosphate | cytoplasm | 6.3.2.17 | - | -
FPGS7: Folylpolyglutamate Synthetase (10Fthf) | 10-Formyltetrahydrofolate + ATP + 4 L-glutamate => 10-formyltetrahydrofolate-[Glu](5) + ADP + 3 Water + proton + hydrogenphosphate | cytoplasm | 6.3.2.17 | g.27741.CDS.1613 and g.27741.CDS.1613 | -
FTHFD: formyltetrahydrofolate deformylase | 10-Formyltetrahydrofolate + Water => Formate + proton + 5,6,7,8-Tetrahydrofolate | cytoplasm | 3.5.1.10 | g.27741.CDS.1665 | -
GLUFORT: Glutamate formiminotransferase (EC 2.1.2.5) @ Glutamate formyltransferase | 5-Formiminotetrahydrofolate + L-glutamate <=> N-Formimidoyl-L-glutamate + proton + 5,6,7,8-Tetrahydrofolate | cytoplasm | 2.1.2.5 | g.27741.CDS.1444 | -
GLYCL: Glycine Cleavage System | Glycine + Nicotinamide adenine dinucleotide + 5,6,7,8-Tetrahydrofolate => Carbon dioxide + 5,10-Methylenetetrahydrofolate + Nicotinamide adenine dinucleotide - reduced + Ammonium | cytoplasm | 2.1.2.10 | g.27741.CDS.2677 | -
METFR: methylenetetrahydrofolate reductase NADPH2 | 5-Methyltetrahydrofolate + Nicotinamide adenine dinucleotide phosphate <=> 2 proton + 5,10-Methylenetetrahydrofolate + Nicotinamide adenine dinucleotide phosphate - reduced | cytoplasm | 1.5.1.20 | g.27741.CDS.2232 | -
MTHFD: Methylenetetrahydrofolate Dehydrogenase (NADP) | 5,10-Methylenetetrahydrofolate + Nicotinamide adenine dinucleotide phosphate <=> 5,10-Methenyltetrahydrofolate + Nicotinamide adenine dinucleotide phosphate - reduced | cytoplasm | 1.5.1.5 | g.27741.CDS.1984 and g.27741.CDS.1984 | -
FOMETR: aminomethyltransferase | 5-formyltetrahydrofolate(2-) + proton <=> Water + 5,10-Methenyltetrahydrofolate | cytoplasm | - | g.27741.CDS.2677 | -
MTHFC: Methenyltetrahydrofolate Cyclohydrolase | Water + 5,10-Methenyltetrahydrofolate <=> 10-Formyltetrahydrofolate + proton | cytoplasm | 3.5.4.9 | g.27741.CDS.1984 and g.27741.CDS.1984 | -
DAPMDH: Meso-diaminopimelate D-dehydrogenase | meso-2,6-Diaminoheptanedioate + Water + Nicotinamide adenine dinucleotide phosphate <=> proton + L-2-Amino-6-oxopimelate + Nicotinamide adenine dinucleotide phosphate - reduced + Ammonium | cytoplasm | 1.4.1.16 | 767029.3.1365.peg | -
DNTPPA: Dihydroneopterin triphosphate pyrophosphatase | 7,8-dihydroneopterin 3-triphosphate(4-) + Water => Dihydroneopterin monophosphate + proton + Diphosphate | cytoplasm | 3.6.1.- | - | -
DNMPPA: Dihydroneopterin monophosphate dephosphorylase | Dihydroneopterin monophosphate + Water => Dihydroneopterin + hydrogenphosphate | cytoplasm | 3.6.1.- | - | -
DHNPA: dihydroneopterin aldolase | Dihydroneopterin => 2-Amino-4-hydroxy-6-hydroxymethyl-7,8-dihydropteridine + glycolaldehyde | cytoplasm | 4.1.2.25 | 767029.3.400_7.peg | -
DHPS: dihydropteroate synthase | 2-Amino-4-hydroxy-6-hydroxymethyl-7,8-dihydropteridine + 4-Aminobenzoate => Dihydropteroate + Water | cytoplasm | 2.5.1.15 | g.27741.CDS.579 | -
HPPK: 2-amino-4-hydroxy-6-hydroxymethyldihydropteridine diphosphokinase | 2-Amino-4-hydroxy-6-hydroxymethyl-7,8-dihydropteridine + ATP => 2-Amino-4-hydroxy-6-hydroxymethyl-7,8-dihydropteridine diphosphate + AMP + proton | cytoplasm | 2.7.6.3 | 767029.3.401.peg | -
FOLD3: dihydropteroate synthase | 2-Amino-4-hydroxy-6-hydroxymethyl-7,8-dihydropteridine diphosphate + 4-Aminobenzoate => Dihydropteroate + Diphosphate | cytoplasm | 2.5.1.15 | 767029.3.399.peg | -
DHNPA2: dihydroneopterin aldolase | Dihydroneopterin => 6-hydroxymethyl dihydropterin + glycolaldehyde | cytoplasm | 4.1.2.25 | 767029.3.peg.400 | -
HPPK2: 6-hydroxymethyl-dihydropterin pyrophosphokinase | 6-hydroxymethyl dihydropterin + ATP => 6-hydroxymethyl-dihydropterin pyrophosphate + AMP + proton | cytoplasm | 2.7.6.3 | 767029.3.peg.401 | -
DHPS2: dihydropteroate synthase | 4-Aminobenzoate + 6-hydroxymethyl-dihydropterin pyrophosphate => Dihydropteroate + Diphosphate | cytoplasm | 2.5.1.15 | 767029.3.peg.399 | -
FTHFCL: 5-Formethyltetrahydrofolate Cyclo-Ligase | 5-formyltetrahydrofolate(2-) + ATP => ADP + 5,10-Methenyltetrahydrofolate + hydrogenphosphate | cytoplasm | 6.3.3.2 | g.27741.CDS.2525 | -
r0120: GTP 7, 8-8, 9-Dihydrolase | GTP + Water => Formamidopyrimidine nucleoside triphosphate | cytoplasm | 3.5.4.16 | g.27741.CDS.481 | -
r0775: Formamidopyrimidine Nucleoside Triphosphate 7, 8-8, 9-Dihydrolase | Formamidopyrimidine nucleoside triphosphate + Water => 2,5-Diaminopyrimidine nucleoside triphosphate + Formate + proton | cytoplasm | 3.5.4.16 | g.27741.CDS.481 | -
r0777: GTP 7, 8-8, 9-Dihydrolase | 2,5-Diaminopyrimidine nucleoside triphosphate => 2,5-Diamino-6-(5-triphosphoryl-3,4-trihydroxy-2-oxopentyl)- amino-4-oxopyrimidine | cytoplasm | 3.5.4.16 | g.27741.CDS.481 | -
r0708: 2-Amino-4-Hydroxy-6- (Erythro-1, 2, 3-Trihydroxypropyl) Dihydropteridine Triphosphate 7, 8-8, 9-Dihydrolase | 7,8-dihydroneopterin 3-triphosphate(4-) + Water => 2,5-Diamino-6-(5-triphosphoryl-3,4-trihydroxy-2-oxopentyl)- amino-4-oxopyrimidine | cytoplasm | 3.5.4.16 | g.27741.CDS.481 | -